Proteasomal Pup-dependent pathway in Mycolicibacterium holsaticum

Class: Protein degradation. Proteins placed by automatic annotation (unreviewed entries).

Other members. Genes: prcA (BHQ17_27145, A0A1E3R3H7), BHQ17_27135 (A0A1E3R3I0), prcB (BHQ17_27150, A0A1E3R410), pup (BHQ17_27155, A0A1E3R535)
